Organism: Gracilariopsis chorda. Proteins placed by automatic annotation (unreviewed entries).

Sub-pathway: L-alanine and anthranilate from L-kynurenine
Step 1 of 1: kynureninase (EC 3.7.1.3). Genes: KYNU (BWQ96_09068, A0A2V3IGR5)
  3-hydroxy-L-kynurenine + H2O = 3-hydroxyanthranilate + L-alanine + H(+) [RHEA:25143]
  L-kynurenine + H2O = anthranilate + L-alanine + H(+) [RHEA:16813]

Pathway: L-kynurenine degradation (amino-acid degradation) in Gracilariopsis chorda.
